Flavobacterium_frigidarium_S26_bc22__testmultiplegenomes.RAST.fbamodel (TheMEMOLab/SalmonMicrobialGenomeAtlas_SMGA): Starch and sucrose metabolism
Organism: Flavobacterium frigidarium
7 reactions and 8 genes.
The model file names no subsystems; reactions are grouped by the subsystem or pathway that their identifiers have in BiGG, VMH, KEGG or MetaCyc, so a group may be only a fragment of its pathway.

- Phosphate + Maltose ⇌ D-Glucose + beta-D-Glucose 1-phosphate in the cytosol_0. Maltose phosphate 1 beta D glucosyltransferase (EC 2.4.1.8), encoded by Flavobacterium_frigidarium_S26_bc22__testmultiplegenomes.RAST.CDS.1307.
- Phosphate + TRHL ⇌ D-Glucose + beta-D-Glucose 1-phosphate in the cytosol_0. alpha,alpha-Trehalose:orthophosphate beta-D-glucosyltransferase (EC 2.4.1.64), encoded by Flavobacterium_frigidarium_S26_bc22__testmultiplegenomes.RAST.CDS.1307.
- beta-D-Glucose 1-phosphate ⇌ beta-D-Glucose 6-phosphate in the cytosol_0. beta-D-Glucose 1-phosphate 1,6-phosphomutase (EC 5.4.2.6), encoded by Flavobacterium_frigidarium_S26_bc22__testmultiplegenomes.RAST.CDS.1306.
- H2O + Trehalose 6-phosphate → Phosphate + TRHL in the cytosol_0. Trehalose-6-phosphate phosphohydrolase (EC 3.1.3.12), encoded by Flavobacterium_frigidarium_S26_bc22__testmultiplegenomes.RAST.CDS.112.
- H2O + CELB → 2 D-Glucose in the cytosol_0. cellobiose glucohydrolase (EC 3.2.1.21, 3.2.1.74), encoded by Flavobacterium_frigidarium_S26_bc22__testmultiplegenomes.RAST.CDS.2641 or Flavobacterium_frigidarium_S26_bc22__testmultiplegenomes.RAST.CDS.2824 or Flavobacterium_frigidarium_S26_bc22__testmultiplegenomes.RAST.CDS.2269.
- Phosphate + Sucrose ⇌ D-Fructose + Glucose-1-phosphate in the cytosol_0. sucrose phosphate alpha D glucosyltransferase (EC 2.4.1.7), encoded by Flavobacterium_frigidarium_S26_bc22__testmultiplegenomes.RAST.CDS.2140.
- ATP + Glucose-1-phosphate → PPi + ADPglucose in the cytosol_0. ATP alpha D glucose 1 phosphate adenylyltransferase (EC 2.7.7.27), encoded by Flavobacterium_frigidarium_S26_bc22__testmultiplegenomes.RAST.CDS.3197.

Genes: Flavobacterium_frigidarium_S26_bc22__testmultiplegenomes.RAST.CDS.3197, Flavobacterium_frigidarium_S26_bc22__testmultiplegenomes.RAST.CDS.1307, Flavobacterium_frigidarium_S26_bc22__testmultiplegenomes.RAST.CDS.112, Flavobacterium_frigidarium_S26_bc22__testmultiplegenomes.RAST.CDS.1306, Flavobacterium_frigidarium_S26_bc22__testmultiplegenomes.RAST.CDS.2641, Flavobacterium_frigidarium_S26_bc22__testmultiplegenomes.RAST.CDS.2824, Flavobacterium_frigidarium_S26_bc22__testmultiplegenomes.RAST.CDS.2269, Flavobacterium_frigidarium_S26_bc22__testmultiplegenomes.RAST.CDS.2140